Murein Recycling in Marinobacter salarius R9SW1
Subsystem of EMBL GEMs Marinobacter salarius R9SW1, a genome-scale metabolic model of Marinobacter salarius R9SW1. It holds 13 reactions and 9 genes.
The model file names no subsystems; reactions are grouped by the subsystem or pathway that their identifiers have in BiGG, VMH, KEGG or MetaCyc, so a group may be only a fragment of its pathway.

reaction | equation | compartment | EC | gene rule | PMID
Murein D,D-endopeptidase (murein3px4p) (periplasm) | H2O + Two disacharide linked murein units, tripeptide crosslinked tetrapeptide (A2pm->D-ala) (middle of chain) => Two linked disacharide tetrapeptide and tripeptide murein units (uncrosslinked, middle of chain) | periplasm | - | WP_041336379.1 or WP_052479542.1 | -
Murein lytic transglycosylase (murein4p3p) (periplasm) | Two linked disacharide tetrapeptide and tripeptide murein units (uncrosslinked, middle of chain) => N-Acetyl-D-glucosamine(anhydrous)N-Acetylmuramyl-tripeptide + N-Acetyl-D-glucosamine(anhydrous)N-Acetylmuramyl-tetrapeptide | periplasm | - | WP_041332912.1 or WP_082040645.1 | -
N-Acetyl-D-glucosamine(anhydrous)N-Acetylmuramyl-tripeptide amidase (periplasm) | N-Acetyl-D-glucosamine(anhydrous)N-Acetylmuramyl-tripeptide + H2O => L-alanine-D-glutamate-meso-2,6-diaminoheptanedioate + N-Acetyl-D-glucosamine(anhydrous)N-Acetylmuramic acid | periplasm | - | WP_052479340.1 | -
N-Acetyl-D-glucosamine(anhydrous)N-Acetylmuramyl-tetrapeptide amidase (periplasm) | N-Acetyl-D-glucosamine(anhydrous)N-Acetylmuramyl-tetrapeptide + H2O => L-alanine-D-glutamate-meso-2,6-diaminoheptanedioate-D-alanine + N-Acetyl-D-glucosamine(anhydrous)N-Acetylmuramic acid | periplasm | - | WP_052479340.1 | -
Tetrapeptide L,D-carboxypeptidase (periplasm) | L-alanine-D-glutamate-meso-2,6-diaminoheptanedioate-D-alanine + H2O => L-alanine-D-glutamate-meso-2,6-diaminoheptanedioate + D-Alanine | periplasm | - | - | -
Murein D,D-endopeptidase (murein5px4p) (periplasm) | H2O + Two disacharide linked murein units, pentapeptide crosslinked tetrapeptide (A2pm->D-ala) (middle of chain) => Two linked disacharide pentapeptide and tetrapeptide murein units (uncrosslinked, middle of chain) | periplasm | - | WP_041336379.1 or WP_052479542.1 | -
Murein D,D-endopeptidase (murein4px4px4p) (periplasm) | H2O + Three disacharide linked murein units (tetrapeptide crosslinked tetrapeptide (A2pm->D-ala) & tetrapeptide corsslinked tetrapeptide (A2pm->D-ala)) (middle of chain) => Three disacharide linked murein units (tetrapeptide crosslinked tetrapeptide (A2pm->D-ala), one uncrosslinked tetrapaptide) (middle of chain) | periplasm | - | WP_041336379.1 or WP_052479542.1 | -
Murein lytic transglycosylase (murein4px4p4p) (periplasm) | Three disacharide linked murein units (tetrapeptide crosslinked tetrapeptide (A2pm->D-ala), one uncrosslinked tetrapaptide) (middle of chain) => N-Acetyl-D-glucosamine(anhydrous)N-Acetylmuramyl-tetrapeptide + Two disacharide linked murein units, tetrapeptide corsslinked tetrapeptide (A2pm->D-ala) (middle of chain) | periplasm | - | WP_041332912.1 or WP_082040645.1 | -
Murein D,D-endopeptidase (murein4px4p) (periplasm) | H2O + Two disacharide linked murein units, tetrapeptide corsslinked tetrapeptide (A2pm->D-ala) (middle of chain) => Two linked disacharide tetrapeptide murein units (uncrosslinked, middle of chain) | periplasm | - | WP_041336379.1 or WP_052479542.1 | -
Murein lytic transglycosylase (murein4p4p) (periplasm) | Two linked disacharide tetrapeptide murein units (uncrosslinked, middle of chain) => 2 N-Acetyl-D-glucosamine(anhydrous)N-Acetylmuramyl-tetrapeptide | periplasm | - | WP_041332912.1 or WP_082040645.1 | -
Murein L,D-endopeptidase (murein3px3p) (periplasm) | H2O + Two disacharide linked murein units, tripeptide crosslinked tripeptide (A2pm->A2pm) (middle of chain) => Two linked disacharide tripeptide murein units (uncrosslinked, middle of chain) | periplasm | - | WP_036206652.1 or WP_041333760.1 or WP_041336510.1 or WP_041336640.1 | -
Murein lytic transglycosylase (murein3p3p) (periplasm) | Two linked disacharide tripeptide murein units (uncrosslinked, middle of chain) => 2 N-Acetyl-D-glucosamine(anhydrous)N-Acetylmuramyl-tripeptide | periplasm | - | WP_041332912.1 or WP_082040645.1 | -
Murein L,D-endopeptidase (murein5px3p) (periplasm) | H2O + Two disacharide linked murein units, pentapeptide corsslinked tripeptide (A2pm->A2pm) (middle of chain) => Two linked disacharide pentapeptide and tripeptide murein units (uncrosslinked, middle of chain) | periplasm | - | WP_036206652.1 or WP_041333760.1 or WP_041336510.1 or WP_041336640.1 | -

Genes: WP_052479340.1, WP_041336379.1, WP_052479542.1, WP_036206652.1, WP_041333760.1, WP_041336510.1, WP_041336640.1, WP_041332912.1, WP_082040645.1